Organism: Corynebacterium terpenotabidum Y-11. Proteins placed by automatic annotation (unreviewed entries).

Member: cytochrome-c oxidase (EC 7.1.1.9). Genes: A606_03195 (S4XAY3), A606_11300 (S4XH28)
  4 Fe(II)-[cytochrome c] + O2 + 8 H(+)(in) = 4 Fe(III)-[cytochrome c] + 2 H2O + 4 H(+)(out) [RHEA:11436]

Pathway: oxidative phosphorylation (energy metabolism) in Corynebacterium terpenotabidum Y-11.
